# One carbon pool by folate - Homoserinimonas hongtaonis
KEGG pathway salc00670
Organism: Homoserinimonas hongtaonis (Prokaryotes > Bacteria > Actinomycetota > Homoserinimonas)
The steps and any description are KEGG's general ones. This genome's genes are matched to them by orthology.
Class: Metabolism > Metabolism of cofactors and vitamins

C1-unit interconversion, prokaryotes (module M00140, partly present):
(1) Tetrahydrofolate <=> 5,10-Methylenetetrahydrofolate. 5,10-Methylenetetrahydrofolate + Glycine + H2O <=> Tetrahydrofolate + L-Serine (R00945, EC 2.1.2.1). Catalysed by glycine hydroxymethyltransferase: C2138_01405.
(2) 5,10-Methylenetetrahydrofolate <=> 5,10-Methenyltetrahydrofolate. 5,10-Methylenetetrahydrofolate + NADP+ <=> 5,10-Methenyltetrahydrofolate + NADPH (R01220, EC 1.5.1.5). Catalysed by methylenetetrahydrofolate dehydrogenase (NADP+) / methenyltetrahydrofolate cyclohydrolase: C2138_01410.
(3) 5,10-Methenyltetrahydrofolate <=> 10-Formyltetrahydrofolate. 5,10-Methenyltetrahydrofolate + H2O <=> 10-Formyltetrahydrofolate + H+ (R01655, EC 3.5.4.9). Catalysed by methylenetetrahydrofolate dehydrogenase (NADP+) / methenyltetrahydrofolate cyclohydrolase: C2138_01410.
(4) 10-Formyltetrahydrofolate <=> Tetrahydrofolate. Reaction R00943. No gene is listed for this step.

Further reactions:
  Tetrahydrofolate <=> 5,10-Methylenetetrahydrofolate. [Protein]-S8-aminomethyldihydrolipoyllysine + Tetrahydrofolate <=> Dihydrolipoylprotein + 5,10-Methylenetetrahydrofolate + Ammonia (R04125, EC 2.1.2.10). Catalysed by glycine cleavage system T protein (aminomethyltransferase): gcvT (C2138_09480).
  5,10-Methylenetetrahydrofolate <=> Dihydrofolate. dUMP + 5,10-Methylenetetrahydrofolate <=> Dihydrofolate + dTMP (R02101, EC 2.1.1.45). Catalysed by thymidylate synthase: C2138_04475.
  Dihydrofolate <=> Tetrahydrofolate. Tetrahydrofolate + NAD+ <=> Dihydrofolate + NADH + H+ (R00936, EC 1.5.1.3). Catalysed by dihydrofolate reductase: C2138_04480.
  Dihydrofolate <=> Tetrahydrofolate. Tetrahydrofolate + NADP+ <=> Dihydrofolate + NADPH + H+ (R00939, EC 1.5.1.3). Catalysed by dihydrofolate reductase: C2138_04480.
  5,10-Methenyltetrahydrofolate => Folinic acid. Folinic acid <=> 5,10-Methenyltetrahydrofolate + H2O (R02300, EC 2.1.2.10). Catalysed by glycine cleavage system T protein (aminomethyltransferase): gcvT.
  Folinic acid => 5,10-Methenyltetrahydrofolate. ATP + Folinic acid + H+ <=> ADP + Orthophosphate + 5,10-Methenyltetrahydrofolate (R02301, EC 6.3.3.2). Catalysed by 5-formyltetrahydrofolate cyclo-ligase: C2138_10285.
  5,10-Methenyltetrahydrofolate => Tetrahydrofolate. 5'-Phosphoribosylglycinamide + 5,10-Methenyltetrahydrofolate + H2O <=> 5'-Phosphoribosyl-N-formylglycinamide + Tetrahydrofolate (R04326, EC 2.1.2.2). Catalysed by phosphoribosylglycinamide formyltransferase 1: C2138_01220.
  10-Formyltetrahydrofolate => Tetrahydrofolate. 10-Formyltetrahydrofolate + H2O <=> Formate + Tetrahydrofolate (R00944, EC 3.5.1.10). Catalysed by formyltetrahydrofolate deformylase: purU (C2138_01390).
  10-Formyltetrahydrofolate => Tetrahydrofolate. L-Methionyl-tRNA + 10-Formyltetrahydrofolate <=> Tetrahydrofolate + N-Formylmethionyl-tRNA (R03940, EC 2.1.2.9). Catalysed by methionyl-tRNA formyltransferase: C2138_06705.
  10-Formyltetrahydrofolate <=> Tetrahydrofolate. 10-Formyltetrahydrofolate + 5'-Phosphoribosylglycinamide <=> Tetrahydrofolate + 5'-Phosphoribosyl-N-formylglycinamide (R04325, EC 2.1.2.2). Catalysed by phosphoribosylglycinamide formyltransferase 1: C2138_01220.
  10-Formyltetrahydrofolate <=> Tetrahydrofolate. 10-Formyltetrahydrofolate + 1-(5'-Phosphoribosyl)-5-amino-4-imidazolecarboxamide <=> Tetrahydrofolate + 1-(5'-Phosphoribosyl)-5-formamido-4-imidazolecarboxamide (R04560, EC 2.1.2.3). Catalysed by phosphoribosylaminoimidazolecarboxamide formyltransferase / IMP cyclohydrolase: purH (C2138_01225).
  Folate => Tetrahydrofolate. Tetrahydrofolate + 2 NAD+ <=> Folate + 2 NADH + 2 H+ (R00937, EC 1.5.1.3). Catalysed by dihydrofolate reductase: C2138_04480.
  Folate => Tetrahydrofolate. Tetrahydrofolate + 2 NADP+ <=> Folate + 2 NADPH + 2 H+ (R00940, EC 1.5.1.3). Catalysed by dihydrofolate reductase: C2138_04480.
  Folate <=> Dihydrofolate. Dihydrofolate + NAD+ <=> Folate + NADH + H+ (R02235, EC 1.5.1.3). Catalysed by dihydrofolate reductase: C2138_04480.
  Folate <=> Dihydrofolate. Dihydrofolate + NADP+ <=> Folate + NADPH + H+ (R02236, EC 1.5.1.3). Catalysed by dihydrofolate reductase: C2138_04480.

Modules complete in this genome:
  Glycine cleavage system (M00621)
